Phosphatidylcholine biosynthesis in Penicillium brasilianum

Class: Phospholipid metabolism. Proteins placed by automatic annotation (unreviewed entries).

Member: phosphatidylethanolamine N-methyltransferase (EC 2.1.1.17). Genes: PMG11_06936 (A0A0F7TT90)
  a 1,2-diacyl-sn-glycero-3-phosphoethanolamine + S-adenosyl-L-methionine = a 1,2-diacyl-sn-glycero-3-phospho-N-methylethanolamine + S-adenosyl-L-homocysteine + H(+) [RHEA:11164]
Member: phosphatidyl-N-methylethanolamine N-methyltransferase (EC 2.1.1.71). Genes: PMG11_07742 (A0A0F7TTH2)
  a 1,2-diacyl-sn-glycero-3-phospho-N-methylethanolamine + S-adenosyl-L-methionine = a 1,2-diacyl-sn-glycero-3-phospho-N,N-dimethylethanolamine + S-adenosyl-L-homocysteine + H(+) [RHEA:32735]
  a 1,2-diacyl-sn-glycero-3-phospho-N,N-dimethylethanolamine + S-adenosyl-L-methionine = a 1,2-diacyl-sn-glycero-3-phosphocholine + S-adenosyl-L-homocysteine + H(+) [RHEA:32739]
